Organism: Vanilla planifolia
Source: MapMan bin assignment (PLAZA 5.0)

Genes assigned to this bin (1):
- HPP92_025009

MapMan bin: RNA processing > RNA 3'-end processing > mRNA polyadenylation > Cleavage and Polyadenylation Specificity Factor (CPSF) complex > component Pfs2/FY
Identifier: 16.3.1.2.7
Parent bin: RNA processing > RNA 3'-end processing > mRNA polyadenylation > Cleavage and Polyadenylation Specificity Factor (CPSF) complex
